A KEGG organism pathway
Organism: Chionomys nivalis (European snow vole) (Eukaryotes > Animals > Mammals > Rodents)
Projected from a reference pathway through KEGG orthologs, so not all of it need apply to this organism.
Only part of this genome's gene assignments is listed here.

Reaction sequence 1
Step 1: Lactosylceramide => GM3. CMP-N-acetylneuraminate + Lactosylceramide <=> CMP + GM3 (R05937, EC 2.4.3.9). Catalysed by lactosylceramide alpha-2,3-sialyltransferase (sialyltransferase 9): St3gal5 (130887544).
Step 2: GM3 => GD3. CMP-N-acetylneuraminate + GM3 <=> CMP + GD3 (R05940, EC 2.4.3.8). Catalysed by alpha-N-acetylneuraminate alpha-2,8-sialyltransferase (sialyltransferase 8A): St8sia1 (130885898).
Step 3: GD3 => GT3. CMP-N-acetylneuraminate + GD3 <=> CMP + GT3 (R05947, EC 2.4.3.8). Catalysed by alpha-N-acetyl-neuraminate alpha-2,8-sialyltransferase (sialyltransferase 8E): St8sia5 (130886729); alpha-N-acetylneuraminate alpha-2,8-sialyltransferase (sialyltransferase 8A): St8sia1.

Further reactions
- Lactosylceramide => GA2. UDP-N-acetyl-D-galactosamine + Lactosylceramide <=> UDP + GA2 (R05938, EC 2.4.1.92). Catalysed by (N-Acetylneuraminyl)-galactosylglucosylceramide N-acetylgalactosaminyltransferase: B4galnt1 (130866410).
- GA2 => Asialo-GM1. UDP-D-galactose + GA2 <=> UDP + Asialo-GM1 (R05956, EC 2.4.1.62). Catalysed by ganglioside galactosyltransferase: B3galt4 (130890483).
- Asialo-GM1 => GM1b. CMP-N-acetylneuraminate + Asialo-GM1 <=> CMP + GM1b (R05957, EC 2.4.3.2). Catalysed by beta-galactoside alpha-2,3-sialyltransferase (sialyltransferase 4A): St3gal1 (130888956); beta-galactoside alpha-2,3-sialyltransferase (sialyltransferase 4B): St3gal2 (130863317).
- GM1b => GD1c. CMP-N-acetylneuraminate + GM1b <=> CMP + GD1c (R05958). Catalysed by alpha-N-acetyl-neuraminate alpha-2,8-sialyltransferase (sialyltransferase 8E): St8sia5.
- GM1b => GD1a. CMP-N-acetylneuraminate + GM1b <=> CMP + GD1a (R05959, EC 2.4.3.7). Catalysed by N-acetylgalactosaminide alpha-2,6-sialyltransferase (sialyltransferase 7D): St6galnac4 (130864880); N-acetylgalactosaminide alpha-2,6-sialyltransferase (sialyltransferase 7E): St6galnac5 (130890039).
- GM3 => GM2. UDP-N-acetyl-D-galactosamine + GM3 <=> UDP + GM2 (R05939, EC 2.4.1.92). Catalysed by (N-Acetylneuraminyl)-galactosylglucosylceramide N-acetylgalactosaminyltransferase: B4galnt1.
- GM2 => GM1. UDP-D-galactose + GM2 <=> UDP + GM1 (R05941, EC 2.4.1.62). Catalysed by ganglioside galactosyltransferase: B3galt4.
- GM1 => GD1a. CMP-N-acetylneuraminate + GM1 <=> CMP + GD1a (R05942, EC 2.4.3.2). Catalysed by beta-galactoside alpha-2,3-sialyltransferase (sialyltransferase 4A): St3gal1; beta-galactoside alpha-2,3-sialyltransferase (sialyltransferase 4B): St3gal2.
- GD1a => GT1a. CMP-N-acetylneuraminate + GD1a <=> CMP + GT1a (R05943, EC 2.4.3.-). Catalysed by alpha-N-acetyl-neuraminate alpha-2,8-sialyltransferase (sialyltransferase 8E): St8sia5.
- GM1 => GM2. GM1 + H2O <=> GM2 + D-Galactose (R06010, EC 3.2.1.23). Catalysed by beta-galactosidase: Glb1 (130872778).
- GD3 => GD2. UDP-N-acetyl-D-galactosamine + GD3 <=> UDP + GD2 (R05946, EC 2.4.1.92). Catalysed by (N-Acetylneuraminyl)-galactosylglucosylceramide N-acetylgalactosaminyltransferase: B4galnt1.
- GD2 => GD1b. UDP-D-galactose + GD2 <=> UDP + GD1b (R05948, EC 2.4.1.62). Catalysed by ganglioside galactosyltransferase: B3galt4.
- GD1b => GT1b. CMP-N-acetylneuraminate + GD1b <=> CMP + GT1b (R05949, EC 2.4.3.2). Catalysed by beta-galactoside alpha-2,3-sialyltransferase (sialyltransferase 4A): St3gal1; beta-galactoside alpha-2,3-sialyltransferase (sialyltransferase 4B): St3gal2.
- GT1b => GQ1b. CMP-N-acetylneuraminate + GT1b <=> CMP + GQ1b (R05950, EC 2.4.99.-). Catalysed by alpha-N-acetyl-neuraminate alpha-2,8-sialyltransferase (sialyltransferase 8E): St8sia5.
- GT3 => GT2. UDP-N-acetyl-D-galactosamine + GT3 <=> UDP + GT2 (R05952, EC 2.4.1.92). Catalysed by (N-Acetylneuraminyl)-galactosylglucosylceramide N-acetylgalactosaminyltransferase: B4galnt1.
- GT2 => GT1c. UDP-D-galactose + GT2 <=> UDP + GT1c (R05953, EC 2.4.1.62). Catalysed by ganglioside galactosyltransferase: B3galt4.

Other genes on the map
- Slc33a1 (130866004): MFS transporter, PAT family, solute carrier family 33 (acetyl-CoA transportor), member 1 [K03372; EC 2.3.1.-]

Name of this pathway: Glycosphingolipid biosynthesis - ganglio series - Chionomys nivalis (European snow vole)
KEGG pathway cnl00604
Class: Metabolism > Glycan biosynthesis and metabolism

Modules complete in this genome
- Glycosphingolipid biosynthesis, ganglio series, LacCer => GT3 (M00069)
